Fatty acid biosynthesis in Thiospirochaeta perfilievii

Class: Lipid metabolism. Proteins placed by automatic annotation (unreviewed entries).

Member: beta-ketoacyl-[acyl-carrier-protein] synthase III (EC 2.3.1.180). Genes: fabH (EW093_03315, A0A5C1Q6Z2)
  malonyl-[ACP] + acetyl-CoA + H(+) = 3-oxobutanoyl-[ACP] + CO2 + CoA [RHEA:12080]
Member: 3-oxoacyl-[acyl-carrier-protein] reductase (EC 1.1.1.100). Genes: fabG (EW093_03325, A0A5C1Q8L1)
  a (3R)-hydroxyacyl-[ACP] + NADP(+) = a 3-oxoacyl-[ACP] + NADPH + H(+) [RHEA:17397]
Member: trans-2-enoyl-CoA reductase (NAD(+)) (EC 1.3.1.44). Genes: fabV (EW093_03335, A0A5C1QA29)
  a 2,3-saturated acyl-CoA + NAD(+) = a (2E)-enoyl-CoA + NADH + H(+) [RHEA:18177]
Member: beta-ketoacyl-[acyl-carrier-protein] synthase I (EC 2.3.1.41); beta-ketoacyl-[acyl-carrier-protein] synthase II (EC 2.3.1.179). Genes: fabF (EW093_03330, A0A5C1Q8S3)
  a fatty acyl-[ACP] + malonyl-[ACP] + H(+) = a 3-oxoacyl-[ACP] + holo-[ACP] + CO2 [RHEA:22836]
  (9Z)-hexadecenoyl-[ACP] + malonyl-[ACP] + H(+) = 3-oxo-(11Z)-octadecenoyl-[ACP] + holo-[ACP] + CO2 [RHEA:55040]
Other members. Genes: acpP (EW093_14580, A0A5C1QCN3)
